Creatine biosynthesis in Ursus americanus

Class: Amine and polyamine biosynthesis. Proteins placed by automatic annotation (unreviewed entries).

Sub-pathway: creatine from L-arginine and glycine
Step 1 of 2: glycine amidinotransferase (EC 2.1.4.1). Genes: GATM (A0A452SI11)
  L-arginine + glycine = guanidinoacetate + L-ornithine [RHEA:13201]
  beta-alanine + L-arginine = 3-guanidinopropanoate + L-ornithine [RHEA:75943]
  4-aminobutanoate + L-arginine = 4-guanidinobutanoate + L-ornithine [RHEA:75939]
  taurine + L-arginine = taurocyamine + L-ornithine [RHEA:75947]
Step 2 of 2: guanidinoacetate N-methyltransferase (EC 2.1.1.2). Genes: GAMT (A0A452RHS3)
  guanidinoacetate + S-adenosyl-L-methionine = creatine + S-adenosyl-L-homocysteine + H(+) [RHEA:10656]
